Organism: Anas platyrhynchos platyrhynchos. Proteins placed by automatic annotation (unreviewed entries).

Member: Delta(14)-sterol reductase (EC 1.3.1.70). Genes: LBR (U3J1Q4)
  4,4-dimethyl-5alpha-cholesta-8,24-dien-3beta-ol + NADP(+) = 4,4-dimethyl-5alpha-cholesta-8,14,24-trien-3beta-ol + NADPH + H(+) [RHEA:18561]
  4,4-dimethyl-8,14-cholestadien-3beta-ol + NADPH + H(+) = 4,4-dimethyl-5alpha-cholest-8-en-3beta-ol + NADP(+) [RHEA:46812]
  5alpha-cholest-8,14-dien-3beta-ol + NADPH + H(+) = 5alpha-cholest-8-en-3beta-ol + NADP(+) [RHEA:46456]
Member: 7-dehydrocholesterol reductase (EC 1.3.1.21). Genes: DHCR7 (U3I5C1)
  cholesterol + NADP(+) = 7-dehydrocholesterol + NADPH + H(+) [RHEA:23984]
  7-dehydrodesmosterol + NADPH + H(+) = desmosterol + NADP(+) [RHEA:46740]
Member: Delta(14)-sterol reductase (EC 1.3.1.70). Genes: LBR (A0A493T578)
  5alpha-cholest-8,14-dien-3beta-ol + NADPH + H(+) = 5alpha-cholest-8-en-3beta-ol + NADP(+) [RHEA:46456]
  4,4-dimethyl-5alpha-cholesta-8,24-dien-3beta-ol + NADP(+) = 4,4-dimethyl-5alpha-cholesta-8,14,24-trien-3beta-ol + NADPH + H(+) [RHEA:18561]
  4,4-dimethyl-8,14-cholestadien-3beta-ol + NADPH + H(+) = 4,4-dimethyl-5alpha-cholest-8-en-3beta-ol + NADP(+) [RHEA:46812]
Member: Delta(14)-sterol reductase (EC 1.3.1.70). Genes: LBR (A0A493TAG8)
  5alpha-cholest-8,14-dien-3beta-ol + NADPH + H(+) = 5alpha-cholest-8-en-3beta-ol + NADP(+) [RHEA:46456]
  4,4-dimethyl-8,14-cholestadien-3beta-ol + NADPH + H(+) = 4,4-dimethyl-5alpha-cholest-8-en-3beta-ol + NADP(+) [RHEA:46812]
  4,4-dimethyl-5alpha-cholesta-8,24-dien-3beta-ol + NADP(+) = 4,4-dimethyl-5alpha-cholesta-8,14,24-trien-3beta-ol + NADPH + H(+) [RHEA:18561]
Member: Delta(14)-sterol reductase (EC 1.3.1.70). Genes: LBR (A0A493SV09)
  4,4-dimethyl-8,14-cholestadien-3beta-ol + NADPH + H(+) = 4,4-dimethyl-5alpha-cholest-8-en-3beta-ol + NADP(+) [RHEA:46812]
  5alpha-cholest-8,14-dien-3beta-ol + NADPH + H(+) = 5alpha-cholest-8-en-3beta-ol + NADP(+) [RHEA:46456]
  4,4-dimethyl-5alpha-cholesta-8,24-dien-3beta-ol + NADP(+) = 4,4-dimethyl-5alpha-cholesta-8,14,24-trien-3beta-ol + NADPH + H(+) [RHEA:18561]

Pathway: cholesterol biosynthesis (steroid biosynthesis) in Anas platyrhynchos platyrhynchos.
